RNA biosynthesis > RNA polymerase II-dependent transcription > transcription co-activation > MEDIATOR complex > other components > component MED34
Calamus simplicifolius, MapMan bin assignment (PLAZA 5.0)

Identifier: 15.3.4.4.5.3
Parent bin: RNA biosynthesis > RNA polymerase II-dependent transcription > transcription co-activation > MEDIATOR complex > other components

Genes assigned to this bin (1):
- CALSI_Maker00044975
